Enzyme classification > EC_2 transferases > EC_2.2 transferase transferring aldehyde or ketonic group
Arabidopsis thaliana, MapMan bin assignment (MapMan store resource 532)

Identifier: 50.2.2
Parent bin: Enzyme classification > EC_2 transferases

Genes assigned to this bin (1):
- AT1G12230 (Aldolase superfamily protein)
